Molybdopterin biosynthesis in Desulfurobacterium thermolithotrophum DSM 11699

Class: Cofactor biosynthesis. Proteins placed by automatic annotation (unreviewed entries).

Member: molybdopterin molybdotransferase (EC 2.10.1.1). Genes: Dester_0825 (F0S3P4)
  adenylyl-molybdopterin + molybdate = Mo-molybdopterin + AMP + H(+) [RHEA:35047]
Member: GTP 3',8-cyclase (EC 4.1.99.22). Genes: moaA (Dester_0824, F0S3P3)
  GTP + AH2 + S-adenosyl-L-methionine = (8S)-3',8-cyclo-7,8-dihydroguanosine 5'-triphosphate + 5'-deoxyadenosine + L-methionine + A + H(+) [RHEA:49576]
Member: cyclic pyranopterin monophosphate synthase (EC 4.6.1.17); molybdopterin adenylyltransferase (EC 2.7.7.75). Genes: Dester_0823 (F0S3P2)
  (8S)-3',8-cyclo-7,8-dihydroguanosine 5'-triphosphate = cyclic pyranopterin phosphate + diphosphate [RHEA:49580]
  molybdopterin + ATP + H(+) = adenylyl-molybdopterin + diphosphate [RHEA:31331]
